A KEGG organism pathway
Organism: Micromonas pusilla (Eukaryotes > Plants > Green algae > Mamiellophyceae)
The steps and any description are KEGG's general ones. This genome's genes are matched to them by orthology.

[Genes]
  MICPUCDRAFT_21075: uncharacterized protein [K04392]
  MICPUCDRAFT_60218: histone acetyltransferase [K04498; EC 2.3.1.48]
  MICPUCDRAFT_57996: uncharacterized protein [K06685]
  MICPUCDRAFT_4166: uncharacterized protein [K04371; EC 2.7.11.24]
  MICPUCDRAFT_33531: uncharacterized protein [K06630]
  MICPUCDRAFT_49767: uncharacterized protein [K06630]
  MICPUCDRAFT_58275: uncharacterized protein [K06171]
  PP1 (MICPUCDRAFT_26683): Serine/threonine protein phosphatase [K06269; EC 3.1.3.16]

Name of this pathway: Cadherin signaling - Micromonas pusilla
KEGG pathway mpp04519
